LPS lipid A biosynthesis in Saccharothrix saharensis

Class: Bacterial outer membrane biogenesis. Proteins placed by automatic annotation (unreviewed entries).

Member: UDP-N-acetylglucosamine diphosphorylase (EC 2.7.7.23); glucosamine-1-phosphate N-acetyltransferase (EC 2.3.1.157). Genes: glmU (FHX81_3593, A0A543JEJ5)
  N-acetyl-alpha-D-glucosamine 1-phosphate + UTP + H(+) = UDP-N-acetyl-alpha-D-glucosamine + diphosphate [RHEA:13509]
  alpha-D-glucosamine 1-phosphate + acetyl-CoA = N-acetyl-alpha-D-glucosamine 1-phosphate + CoA + H(+) [RHEA:13725]
